Isoprenoid biosynthesis in Thermospira aquatica F1F22

Genome GCF_023525255.1 (Spirochaetota); 10 of 18 orthologous groups present.

- GpsA, Glycerol-3-phosphate dehydrogenase (COG0240; EC 1.1.1.94): KDW03_RS11080 (WP_271435138.1, 329 aa)
  (1) sn-glycerol 3-phosphate + NAD(+) = dihydroxyacetone phosphate + NADH + H(+). (2) sn-glycerol 3-phosphate + NADP(+) = dihydroxyacetone phosphate + NADPH + H(+)
- GldA, Glycerol dehydrogenase (COG0371; EC 1.1.1.6): KDW03_RS11570 (WP_271435232.1, 350 aa)
  glycerol + NAD(+) = dihydroxyacetone + NADH + H(+)
- LldD, Isopentenyl-diphosphate delta-isomerase (COG1304; EC 5.3.3.2): KDW03_RS08380 (WP_271434633.1, 752 aa)
  isopentenyl diphosphate = dimethylallyl diphosphate
- Dxr, 1-deoxy-D-xylulose 5-phosphate reductoisomerase (COG0743; EC 1.1.1.267): KDW03_RS08800 (WP_271434711.1, 385 aa)
  2-C-methyl-D-erythritol 4-phosphate + NADP(+) = 1-deoxy-D-xylulose 5-phosphate + NADPH + H(+)
- IspA, Geranylgeranyl pyrophosphate synthase (COG0142; EC 2.5.1.10): KDW03_RS10995 (WP_271435121.1, 353 aa)
  isopentenyl diphosphate + (2E)-geranyl diphosphate = (2E,6E)-farnesyl diphosphate + diphosphate
- IspD, 2-C-methyl-D-erythritol 4-phosphate cytidylyltransferase (COG1211; EC 2.7.7.60): KDW03_RS10310 (WP_271434992.1, 229 aa)
  2-C-methyl-D-erythritol 4-phosphate + CTP + H(+) = 4-CDP-2-C-methyl-D-erythritol + diphosphate
- IspE, 4-diphosphocytidyl-2-C-methyl-D-erythritol 2-phosphate synthase (COG1947; EC 2.7.1.148): KDW03_RS12195 (WP_271435349.1, 282 aa)
  4-CDP-2-C-methyl-D-erythritol + ATP = 4-CDP-2-C-methyl-D-erythritol 2-phosphate + ADP + H(+)
- IspF, 2-C-methyl-D-erythritol 2,4-cyclodiphosphate synthase (COG0245; EC 4.6.1.12): KDW03_RS06305 (WP_271434246.1, 183 aa)
  4-CDP-2-C-methyl-D-erythritol 2-phosphate = 2-C-methyl-D-erythritol 2,4-cyclic diphosphate + CMP
- IspG, 4-hydroxy-3-methylbut-2-enyl diphosphate synthase IspG/GcpE (COG0821; EC 1.17.7.1;EC 1.17.7.3): KDW03_RS10955 (WP_271435113.1, 359 aa)
  (2E)-4-hydroxy-3-methylbut-2-enyl diphosphate + 2 oxidized [2Fe-2S]-[ferredoxin] + H2O = 2-C-methyl-D-erythritol 2,4-cyclic diphosphate + 2 reduced [2Fe-2S]-[ferredoxin] + H(+); (2E)-4-hydroxy-3-methylbut-2-enyl diphosphate + oxidized [flavodoxin] + H2O + 2 H(+) = 2-C-methyl-D-erythritol 2,4-cyclic diphosphate + reduced [flavodoxin]
- IspH, 4-Hydroxy-3-methylbut-2-enyl diphosphate reductase IspH (COG0761; EC 1.17.7.4): KDW03_RS12130 (WP_271435337.1, 278 aa)
  (1) isopentenyl diphosphate + 2 oxidized [2Fe-2S]-[ferredoxin] + H2O = (2E)-4-hydroxy-3-methylbut-2-enyl diphosphate + 2 reduced [2Fe-2S]-[ferredoxin] + 2 H(+). (2) dimethylallyl diphosphate + 2 oxidized [2Fe-2S]-[ferredoxin] + H2O = (2E)-4-hydroxy-3-methylbut-2-enyl diphosphate + 2 reduced [2Fe-2S]-[ferredoxin] + 2 H(+)
Not found in this genome: GlpA (COG0578), DAK1 (COG2376), PksG (COG3425), HMG1 (COG1257), ERG12 (COG1577), ERG8 (COG3890), MVD1 (COG3407), Idi (COG1443)
